Lipoic acid metabolism - Corynebacterium lizhenjunii
KEGG pathway cliz00785
Organism: Corynebacterium lizhenjunii (Prokaryotes > Bacteria > Actinomycetota > Corynebacterium)
Projected from a reference pathway through KEGG orthologs, so not all of it need apply to this organism.
Class: Metabolism > Metabolism of cofactors and vitamins

Pyruvate oxidation, pyruvate => acetyl-CoA (module M00307, complete in this genome)
1) Pyruvate + Thiamin diphosphate => 2-(alpha-Hydroxyethyl)thiamine diphosphate. Pyruvate + Thiamin diphosphate <=> 2-(alpha-Hydroxyethyl)thiamine diphosphate + CO2 (R00014, EC 1.2.4.1). Catalysed by pyruvate dehydrogenase E1 component: aceE (G7Y31_08425).
2) 2-(alpha-Hydroxyethyl)thiamine diphosphate + Enzyme N6-(lipoyl)lysine <=> [Dihydrolipoyllysine-residue acetyltransferase] S-acetyldihydrolipoyllysine + Thiamin diphosphate (R03270, EC 1.2.4.1). Catalysed by pyruvate dehydrogenase E1 component: aceE.
3) [Dihydrolipoyllysine-residue acetyltransferase] S-acetyldihydrolipoyllysine => Acetyl-CoA + Enzyme N6-(dihydrolipoyl)lysine. Acetyl-CoA + Enzyme N6-(dihydrolipoyl)lysine <=> CoA + [Dihydrolipoyllysine-residue acetyltransferase] S-acetyldihydrolipoyllysine (R02569, EC 2.3.1.12). Catalysed by pyruvate dehydrogenase E2 component (dihydrolipoyllysine-residue acetyltransferase): sucB (G7Y31_08210).
Alternative to steps 1-3: Pyruvate => Acetyl-CoA. Pyruvate + CoA + NAD+ <=> Acetyl-CoA + CO2 + NADH + H+ (R00209, EC 1.2.1.104). Catalysed by pyruvate dehydrogenase E1 component: aceE; dihydrolipoyl dehydrogenase: lpdA (G7Y31_01245); pyruvate dehydrogenase E2 component (dihydrolipoyllysine-residue acetyltransferase): sucB.
4) Enzyme N6-(dihydrolipoyl)lysine <=> Enzyme N6-(lipoyl)lysine. Enzyme N6-(dihydrolipoyl)lysine + NAD+ <=> Enzyme N6-(lipoyl)lysine + NADH + H+ (R07618, EC 1.8.1.4). Catalysed by dihydrolipoyl dehydrogenase: lpdA.

Lipoic acid biosynthesis, plants and bacteria, octanoyl-ACP => dihydrolipoyl-E2/H (module M00881, complete in this genome)
1) Octanoyl-[acp] => [Lipoyl-carrier protein E2]-N6-octanoyl-L-lysine. Octanoyl-[acp] + Lipoyl-carrier protein E2 <=> [Lipoyl-carrier protein E2]-N6-octanoyl-L-lysine + Acyl-carrier protein (R12427, EC 2.3.1.181). Catalysed by lipoyl(octanoyl) transferase: lipB (G7Y31_08235).
2) [Lipoyl-carrier protein E2]-N6-octanoyl-L-lysine => Enzyme N6-(dihydrolipoyl)lysine. [Lipoyl-carrier protein E2]-N6-octanoyl-L-lysine + [Fe-S] cluster scaffold protein carrying a [4Fe-4S]2+ cluster + 2 S-Adenosyl-L-methionine + 2 Reduced [2Fe-2S] ferredoxin + 8 H+ <=> Enzyme N6-(dihydrolipoyl)lysine + [Fe-S] cluster scaffold protein + 2 Hydrogen sulfide + 4 Fe2+ + 2 L-Methionine + 2 5'-Deoxyadenosine + 2 Oxidized [2Fe-2S] ferredoxin (R12423, EC 2.8.1.8). Catalysed by lipoyl synthase: lipA (G7Y31_08240).
3) From the substrate of step 1: Octanoyl-[acp] => [Glycine cleavage system H]-N6-octanoyl-L-lysine. Octanoyl-[acp] + Glycine cleavage system H <=> [Glycine cleavage system H]-N6-octanoyl-L-lysine + Acyl-carrier protein (R12428, EC 2.3.1.181). Catalysed by lipoyl(octanoyl) transferase: lipB.
4) [Glycine cleavage system H]-N6-octanoyl-L-lysine => Dihydrolipoylprotein. [Glycine cleavage system H]-N6-octanoyl-L-lysine + [Fe-S] cluster scaffold protein carrying a [4Fe-4S]2+ cluster + 2 S-Adenosyl-L-methionine + 2 Reduced [2Fe-2S] ferredoxin + 8 H+ <=> Dihydrolipoylprotein + [Fe-S] cluster scaffold protein + 2 Hydrogen sulfide + 4 Fe2+ + 2 L-Methionine + 2 5'-Deoxyadenosine + 2 Oxidized [2Fe-2S] ferredoxin (R12424, EC 2.8.1.8). Catalysed by lipoyl synthase: lipA.

Glycine cleavage system (module M00621, complete in this genome)
1) Glycine + Lipoylprotein <=> [Protein]-S8-aminomethyldihydrolipoyllysine + CO2 (R03425, EC 1.4.4.2). Catalysed by glycine cleavage system P protein (glycine dehydrogenase): gcvP (G7Y31_08220).
2) [Protein]-S8-aminomethyldihydrolipoyllysine + Tetrahydrofolate <=> Dihydrolipoylprotein + 5,10-Methylenetetrahydrofolate + Ammonia (R04125, EC 2.1.2.10). Catalysed by glycine cleavage system T protein (aminomethyltransferase): gcvT (G7Y31_08225).
3) Dihydrolipoylprotein <=> Lipoylprotein. Dihydrolipoylprotein + NAD+ <=> Lipoylprotein + NADH + H+ (R03815, EC 1.8.1.4). Catalysed by dihydrolipoyl dehydrogenase: lpdA.
4) From the substrate of step 2: Glycine + Tetrahydrofolate => Ammonia + 5,10-Methylenetetrahydrofolate. Glycine + Tetrahydrofolate + NAD+ <=> 5,10-Methylenetetrahydrofolate + Ammonia + CO2 + NADH + H+ (R01221, EC 1.4.1.27). Catalysed by glycine cleavage system P protein (glycine dehydrogenase): gcvP; dihydrolipoyl dehydrogenase: lpdA; glycine cleavage system T protein (aminomethyltransferase): gcvT; glycine cleavage system H protein: gcvH (G7Y31_08230).

Further reactions
2-Oxoglutarate + Thiamin diphosphate => 3-Carboxy-1-hydroxypropyl-ThPP. 2-Oxoglutarate + Thiamin diphosphate <=> 3-Carboxy-1-hydroxypropyl-ThPP + CO2 (R00621, EC 1.2.4.2). Catalysed by multifunctional 2-oxoglutarate metabolism enzyme: G7Y31_04420.
3-Carboxy-1-hydroxypropyl-ThPP + Enzyme N6-(lipoyl)lysine <=> [Dihydrolipoyllysine-residue succinyltransferase] S-succinyldihydrolipoyllysine + Thiamin diphosphate (R03316, EC 1.2.4.2). Catalysed by multifunctional 2-oxoglutarate metabolism enzyme: G7Y31_04420.
[Dihydrolipoyllysine-residue succinyltransferase] S-succinyldihydrolipoyllysine => Succinyl-CoA + Enzyme N6-(dihydrolipoyl)lysine. Succinyl-CoA + Enzyme N6-(dihydrolipoyl)lysine <=> CoA + [Dihydrolipoyllysine-residue succinyltransferase] S-succinyldihydrolipoyllysine (R02570, EC 2.3.1.61). Catalysed by multifunctional 2-oxoglutarate metabolism enzyme: G7Y31_04420.

Modules complete in this genome
Glycine cleavage system (M00621)
Pyruvate oxidation, pyruvate => acetyl-CoA (M00307)
Lipoic acid biosynthesis, plants and bacteria, octanoyl-ACP => dihydrolipoyl-E2/H (M00881)
